Organism: Vaccinium macrocarpon
Source: MapMan bin assignment (PLAZA 5.0)

Genes assigned to this bin (4):
vmacro09432, vmacro12015, vmacro14472, vmacro20057

MapMan bin: Multi-process regulation > Rop-GTPase regulatory system > ROP GTPase effector activities > GTPase effector (RIP)
Identifier: 27.4.5.1
Parent bin: Multi-process regulation > Rop-GTPase regulatory system > ROP GTPase effector activities
